Organism: Roseovarius gaetbuli. Proteins placed by automatic annotation (unreviewed entries).

Sub-pathway: isocitrate from oxaloacetate
Step 1 of 2: citrate synthase (unknown stereospecificity) (EC 2.3.3.16); citrate (Si)-synthase (EC 2.3.3.1). Genes: gltA_1 (ROG8370_00518, A0A1X6YDF6)
  oxaloacetate + acetyl-CoA + H2O = citrate + CoA + H(+) [RHEA:16845]
Step 2 of 2: aconitate hydratase (EC 4.2.1.3); 2-methylisocitrate dehydratase (EC 4.2.1.99). Genes: acnA (ROG8370_00440, A0A1X6YB35)
  citrate = D-threo-isocitrate [RHEA:10336]
  (2S,3R)-3-hydroxybutane-1,2,3-tricarboxylate = 2-methyl-cis-aconitate + H2O [RHEA:17941]

Sub-pathway: succinate from succinyl-CoA (ligase route)
Step 1 of 1: succinate--CoA ligase (ADP-forming) (EC 6.2.1.5); succinate--CoA ligase (GDP-forming) (EC 6.2.1.4). Genes: sucD_1 (ROG8370_00989, A0A1X6YQR1), sucD_2 (ROG8370_02481, A0A1X6ZNP4)
  succinate + ATP + CoA = succinyl-CoA + ADP + phosphate [RHEA:17661]
  GTP + succinate + CoA = succinyl-CoA + GDP + phosphate [RHEA:22120]
Step 1 of 1: succinate--CoA ligase (ADP-forming) (EC 6.2.1.5); succinate--CoA ligase (GDP-forming) (EC 6.2.1.4); malate--CoA ligase (EC 6.2.1.9). Genes: sucC_1 (ROG8370_00990, A0A1X6YP79), sucC_2 (ROG8370_02482, A0A1X6ZLR6)
  succinate + ATP + CoA = succinyl-CoA + ADP + phosphate [RHEA:17661]
  GTP + succinate + CoA = succinyl-CoA + GDP + phosphate [RHEA:22120]
  (S)-malate + ATP + CoA = (S)-malyl-CoA + ADP + phosphate [RHEA:26193]

Sub-pathway: fumarate from succinate (eukaryal route)
Step 1 of 1: succinate dehydrogenase (EC 1.3.5.1). Genes: sdhA (ROG8370_03244, A0A1X7A2Q7), sdhB (ROG8370_03246, A0A1X7A561)
  a quinone + succinate = fumarate + a quinol [RHEA:40523]

Sub-pathway: (S)-malate from fumarate
Step 1 of 1: fumarate hydratase (EC 4.2.1.2). Genes: fumC (ROG8370_00468, A0A1X6YCT5)
  (S)-malate = fumarate + H2O [RHEA:12460]

Not placed at a step:
Other members. Genes: frdB (ROG8370_00767, A0A1X6YHZ1), ROG8370_03243 (A0A1X7A327)

Pathway: tricarboxylic acid cycle (carbohydrate metabolism) in Roseovarius gaetbuli.
